Organism: Rattus norvegicus (translated from human by orthology)
Evidence: text mining, prediction, high-throughput screens or automatic expansion of pathway diagrams; not curated as such by hand

Text-mined or predicted regulation:
Transcription factors without a cited paper, each regulates transcription of [this gene product]: A0A8I5ZMQ8 [ENCODE-proximal, PAZAR, DoRothEA confidence D]; Ets1, Foxp1, Hnf4a [PAZAR, DoRothEA confidence D]; Rad21 [ENCODE-proximal]

Target: A6J4G0
Identifier: A6J4G0